One subsystem of AGORA2 Lactobacillus pontis DSM 8475, a genome-scale metabolic model of Lactobacillus pontis DSM 8475, version 2.01: 8 reactions and 11 genes.
Reactions are grouped by the subsystem they have in other AGORA2 strains.

reaction | equation | compartment | EC | gene rule | PMID
adenylsuccinate lyase | N6-(1,2-Dicarboxyethyl)-AMP ⇌ AMP + Fumarate | cytoplasm | 4.3.2.2 | FD34_RS02795 | -
adenylosuccinate lyase | (S)-2-[5-Amino-1-(5-phospho-D-ribosyl)imidazole-4-carboxamido]succinate ⇌ 5-Amino-1-(5-Phospho-D-ribosyl)imidazole-4-carboxamide + Fumarate | cytoplasm | 4.3.2.2 | FD34_RS02795 | -
Glutamine Phosphoribosyldiphosphate Amidotransferase | L-glutamine + Water + 5-Phospho-alpha-D-ribose 1-diphosphate → L-glutamate + Diphosphate + 5-Phospho-beta-D-ribosylamine | cytoplasm | 2.4.2.14 | FD34_RS02755 | -
phosphoribosylglycinamide synthetase | ATP + Glycine + 5-Phospho-beta-D-ribosylamine → ADP + N1-(5-Phospho-D-ribosyl)glycinamide + proton + hydrogenphosphate | cytoplasm | 6.3.4.13 | FD34_RS02735 | -
Phosphoribosylformylglycinamidine Synthase | ATP + N2-Formyl-N1-(5-phospho-D-ribosyl)glycinamide + L-glutamine + Water → ADP + 2-(Formamido)-N1-(5-phospho-D-ribosyl)acetamidine + L-glutamate + proton + hydrogenphosphate | cytoplasm | 6.3.5.3 | FD34_RS02760 and FD34_RS02765 and FD34_RS02770 | -
phosphoribosylaminoimidazole synthase | ATP + 2-(Formamido)-N1-(5-phospho-D-ribosyl)acetamidine → ADP + 5-amino-1-(5-phospho-D-ribosyl)imidazole + 2 proton + hydrogenphosphate | cytoplasm | 6.3.3.1 | FD34_RS02750 | -
Phosphoribosylaminoimidazole carboxylase | 5-amino-1-(5-phospho-D-ribosyl)imidazole + ATP + Bicarbonate → 5-amino-1-(5-phospho-D-ribosyl)imidazole-4-carboxylate + ADP + proton + hydrogenphosphate | cytoplasm | 4.1.1.21 | (FD34_RS00680 or FD34_RS02800) and FD34_RS02805 | -
phosphoribosylaminoimidazolesuccinocarboxamide synthase | 5-amino-1-(5-phospho-D-ribosyl)imidazole-4-carboxylate + L-aspartate + ATP → (S)-2-[5-Amino-1-(5-phospho-D-ribosyl)imidazole-4-carboxamido]succinate + ADP + proton + hydrogenphosphate | cytoplasm | 6.3.2.6 | FD34_RS02775 | -

Genes: FD34_RS02795, FD34_RS00680, FD34_RS02800, FD34_RS02805, FD34_RS02755, FD34_RS02735, FD34_RS02750, FD34_RS02775, FD34_RS02760, FD34_RS02765, FD34_RS02770

Subsystem: Purine synthesis